One subsystem of AGORA2 Paeniclostridium sordellii W3026, a genome-scale metabolic model of Paeniclostridium sordellii W3026, version 2.01: 8 reactions and 11 genes.
Reactions are grouped by the subsystem they have in other AGORA2 strains.

- D-Glutamate ⇌ L-glutamate in the cytoplasm. glutamate racemase (EC 5.1.1.3), encoded by Paeniclostridium_sordellii_W3026__.RAST.CDS.3283. MetaNetX MNXR31606.
- 2-Oxoglutarate + L-alanine ⇌ L-glutamate + Pyruvate in the cytoplasm. L-Alanine Transaminase (EC 2.6.1.2), no gene assigned. Rhea 19456; KEGG R00258; MetaNetX MNXR95698.
- ATP + L-glutamate + Ammonium → ADP + L-glutamine + proton + hydrogenphosphate in the cytoplasm. Glutamine Synthetase (EC 6.3.1.2), encoded by Paeniclostridium_sordellii_W3026__.RAST.CDS.3053. Rhea 16172; KEGG R00253; MetaNetX MNXR100024.
- L-glutamine + Water → L-glutamate + Ammonium in the cytoplasm. glutaminase (EC 1.4.1.13, 1.4.7.1, 3.5.1.2, 3.5.1.38, 4.3.3.6, 6.3.4.2, 6.3.5.2, 6.3.5.4, 6.3.5.5), encoded by Paeniclostridium_sordellii_W3026__.RAST.CDS.752 or Paeniclostridium_sordellii_W3026__.RAST.CDS.3229. Rhea 15892; KEGG R00256; MetaNetX MNXR100030.
- L-glutamate + proton → 4-Aminobutanoate + Carbon dioxide in the cytoplasm. Glutamate Decarboxylase (EC 4.1.1.15), encoded by Paeniclostridium_sordellii_W3026__.RAST.CDS.2090 or Paeniclostridium_sordellii_W3026__.RAST.CDS.2749 or Paeniclostridium_sordellii_W3026__.RAST.CDS.1338 or Paeniclostridium_sordellii_W3026__.RAST.CDS.1340. Rhea 17788; KEGG R00261; MetaNetX MNXR95942.
- L-glutamate + Water + Nicotinamide adenine dinucleotide → 2-Oxoglutarate + proton + Nicotinamide adenine dinucleotide - reduced + Ammonium in the cytoplasm. glutamate dehydrogenase (NAD) (EC 1.4.1.4), encoded by Paeniclostridium_sordellii_W3026__.RAST.CDS.3480. MetaNetX MNXR82979.
- 2 L-glutamate + Nicotinamide adenine dinucleotide phosphate ⇌ 2-Oxoglutarate + L-glutamine + proton + Nicotinamide adenine dinucleotide phosphate - reduced in the cytoplasm. L-Glutamate:NADP+ oxidoreductase (transaminating) (EC 1.4.1.13), encoded by Paeniclostridium_sordellii_W3026__.RAST.CDS.3065 and Paeniclostridium_sordellii_W3026__.RAST.CDS.1108. MetaNetX MNXR31609.
- 1-Pyrroline-5-carboxylate + 2 Water + Nicotinamide adenine dinucleotide → L-glutamate + proton + Nicotinamide adenine dinucleotide - reduced in the cytoplasm. 1-pyrroline-5-carboxylate dehydrogenase (EC 1.5.1.12), no gene assigned. MetaNetX MNXR69619.

Genes: Paeniclostridium_sordellii_W3026__.RAST.CDS.3053, Paeniclostridium_sordellii_W3026__.RAST.CDS.2090, Paeniclostridium_sordellii_W3026__.RAST.CDS.2749, Paeniclostridium_sordellii_W3026__.RAST.CDS.1338, Paeniclostridium_sordellii_W3026__.RAST.CDS.1340, Paeniclostridium_sordellii_W3026__.RAST.CDS.3480, Paeniclostridium_sordellii_W3026__.RAST.CDS.752, Paeniclostridium_sordellii_W3026__.RAST.CDS.3229, Paeniclostridium_sordellii_W3026__.RAST.CDS.3065, Paeniclostridium_sordellii_W3026__.RAST.CDS.1108, Paeniclostridium_sordellii_W3026__.RAST.CDS.3283

Subsystem: Glutamate metabolism